Organism: Durio zibethinus
Source: MapMan bin assignment (PLAZA 5.0)

Genes assigned to this bin (1):
- Duzib160G0889

MapMan bin: Enzyme classification > EC_2 transferases > EC_2.6 transferase transferring nitrogenous group
Identifier: 50.2.6
Parent bin: Enzyme classification > EC_2 transferases
